XMP biosynthesis via de novo pathway in Bacillus manliponensis

Class: Purine metabolism. Proteins placed by automatic annotation (unreviewed entries).

Sub-pathway: XMP from IMP
Step 1 of 1: IMP dehydrogenase (EC 1.1.1.205). Genes: guaB (BAMA_18555, A0A073JS10)
  IMP + NAD(+) + H2O = XMP + NADH + H(+) [RHEA:11708]
